Acetaminophen in analgesia and antipyresis
Organism: Equus caballus. WikiPathways WP5444.
This pathway was inferred from Homo sapiens pathway WP5444.gpml (WP5444_r140853) with a 88.0% conversion rate.
Classified as: neuron; GABAergic neuron; serotonergic neuron; paracetamol drug pathway; drug pathway; paracetamol response pathway

Plausible mechanisms of action for the pain-relieving and fever-reducing effects of acetaminophen, also known as paracetemol, Tylenol, or panadol.  This is based on Figure 2 of https://doi.org/10.1111/1440-1681.13392.

Steps of the pathway:
- Acetaminophen -> (1,4-benzoquinone, NAPQI)
- Acetaminophen -> FAAH
- Acetaminophen -| PTGS1
- Acetaminophen -| PTGS2 (dashed line)
- FAAH -> AM404
- AM404 stimulates (TRPV1, CACNA1H)
- AM404 -| Endocannabinoid reuptake
- AM404 stimulates CB1
- (TRPV1, CACNA1H) -> Analgesia
- PTGS1 -> Antipyresis
- PTGS2 -> Antipyresis
- PTGS2 -> Endocannabinoid degradation
- Endocannabinoid degradation -> Endocannabinoid concentration (anandimade and 2-AG)
- Endocannabinoid concentration (anandimade and 2-AG) -> CB1
- 1,4-benzoquinone -> KCNQ2
- 1,4-benzoquinone -> KCNQ3
- 1,4-benzoquinone -> TRPA1
- KCNQ2 -> Hyperpolarization
- Hyperpolarization -| Blood pressure (dashed line)
- Hyperpolarization -> Anticonvulsant effect (dashed line)
- Hyperpolarization -> Analgesia
- KCNQ3 -> Hyperpolarization
- TRPA1 -> Analgesia
- TRPA1 -> Antipyresis

Gene products (9): HTR1A, PTGS1, PTGS2, FAAH, TRPV1, CACNA1H, TRPA1, KCNQ2, KCNQ3

Small molecules: GABA, Acetaminophen, AM404, CB1, 1,4-benzoquinone, NAPQI

Diagram labels: Legend; Increase; Decrease; Liver; Rostral ventromedial medulla (RVM); Periaqueductal gray (PAG); Spinal cord; Descending serotonergic fibers; GABAergic neuron; Serotonergic neuron; Central nervous system (CNS); Peripheral nervous system (PNS)
Notes on components:
- HTR1A: "HT-5" per main source; specified as "5-HT1A" (officially HTR1A) in PMID 15777873 cited in main source.
- PTGS1: "COX1" per source
- 1,4-benzoquinone: "p-BQ, benzoquinone" per source (DOI: 10.1111/1440-1681.13392)
- PTGS2: "COX2" per source
- CACNA1H: "T-type cav 3.2" per source (DOI: 10.1111/1440-1681.13392)
- KCNQ2: "Kv7.2" per source (DOI: 10.1111/1440-1681.13392)
- KCNQ3: "Kv7.3" per source (DOI: 10.1111/1440-1681.13392)
- NAPQI: "p-BQ, benzoquinone" per source (DOI: 10.1111/1440-1681.13392)
Literature for components:
- HTR1A: PMID 15777873
References:
- Bonnefont J et al. (2005) Spinal 5-HT1A receptors differentially influence nociceptive processing according to the nature of the noxious stimulus in rats: effect of WAY-100635 on the antinociceptive activities of paracetamol, venlafaxine and 5-HT. Pain. PMID 15777873
- Przybyla GW et al. (2021) Paracetamol - An old drug with new mechanisms of action. .